Pathway: Long-term potentiation - Leptonychotes weddellii (Weddell seal)
KEGG pathway lww04720
Organism: Leptonychotes weddellii (Weddell seal) (Eukaryotes > Animals > Mammals > Carnivora)
Derived from the reference map by orthology, which does not show that the pathway is active here.
Class: Organismal Systems > Nervous system

Hippocampal long-term potentiation (LTP), a long-lasting increase in synaptic efficacy, is the molecular basis for learning and memory. Tetanic stimulation of afferents in the CA1 region of the hippocampus induces glutamate release and activation of glutamate receptors in dendritic spines. A large increase in [Ca2+]i resulting from influx through NMDA receptors leads to constitutive activation of CaM kinase II (CaM KII) . Constitutively active CaM kinase II phosphorylates AMPA receptors, resulting in potentiation of the ionic conductance of AMPA receptors. Early-phase LTP (E-LTP) expression is due, in part, to this phosphorylation of the AMPA receptor. It is hypothesized that postsynaptic Ca2+ increases generated through NMDA receptors activate several signal transduction pathways including the Erk/MAP kinase and cAMP regulatory pathways. The convergence of these pathways at the level of the CREB/CRE transcriptional pathway may increase expression of a family of genes required for late-phase LTP (L-LTP).

[Interactions and regulation (reference wiring, genes placed by orthology)]
- L-Glutamate activates GRIA1/GRIA2, GRIN1 group (GRIN1, GRIN2A, GRIN2B, GRIN2C, GRIN2D) and GRM1/GRM5.
- GRIA1/GRIA2 acts indirectly on GRIN1 group.
- GRIN1 group is linked to CALML5 group (CALML5, CALML4, CALM3, CALML6, CALM1, CALM2, 102726108 [CALM], 102736921 [CALM], 102736922 [CALM], 102738071 [CALM], 102738351 [CALM], 102750042 [CALM]) via Calcium cation.
- CALML5 group is linked to ITPR1/ITPR2/ITPR3 via Calcium cation.
- CALML5 group activates PPP3CC group (PPP3CC, PPP3CB, PPP3CA, PPP3R2, PPP3R1), ADCY1/ADCY8, CAMK2G group (CAMK2G, CAMK2B, CAMK2A, CAMK2D), HRAS group (HRAS, KRAS, NRAS, 115936553 [HRAS]) and CAMK4.
- ADCY1/ADCY8 is linked to PRKACB/PRKACA and RAPGEF3 via 3',5'-Cyclic AMP.
- RAPGEF3 activates RAP1A/RAP1B.
- RAP1A/RAP1B activates BRAF/RAF1/ARAF.
- BRAF/RAF1/ARAF activates MAP2K1/MAP2K2.
- MAP2K1/MAP2K2 activates MAPK1/MAPK3.
- MAPK1/MAPK3 activates RPS6KA6/RPS6KA3/RPS6KA1.
- RPS6KA6/RPS6KA3/RPS6KA1 activates ATF4 by phosphorylation.
- PRKACB/PRKACA activates RAP1A/RAP1B and MAPK1/MAPK3.
- PRKACB/PRKACA activates GRIA1/GRIA2 and PPP1R1A by phosphorylation.
- PPP1R1A inhibits PPP1CB/PPP1CA/PPP1CC.
- PPP1CB/PPP1CA/PPP1CC inhibits CAMK2G group.
- CAMK2G group activates GRM1/GRM5.
- CAMK2G group activates GRIA1/GRIA2 by phosphorylation.
- CAMK2G group acts indirectly on MAPK1/MAPK3.
- GRM1/GRM5 activates GNAQ.
- GNAQ activates PLCB1 group (PLCB1, PLCB2, PLCB3, PLCB4).
- PLCB1 group is linked to PRKCB/PRKCG via Diacylglycerol.
- PLCB1 group is linked to ITPR1/ITPR2/ITPR3 via D-myo-Inositol 1,4,5-trisphosphate.
- PRKCB/PRKCG acts indirectly on GRIN1 group.
- PPP3CC group inhibits PPP1R1A.
- HRAS group activates BRAF/RAF1/ARAF.
- CAMK4 activates CREBBP/EP300 by phosphorylation.
- CREBBP/EP300 binds ATF4.

[Genes]
- 102726108: calmodulin-like [K02183]
- CALML5 (102726280): calmodulin-like protein 5 [K02183]
- CALML4 (102730620): LOW QUALITY PROTEIN: calmodulin-like protein 4 [K02183]
- CALM3 (102731712): calmodulin-3 [K02183]
- CALML6 (102732458): calmodulin-like protein 6 [K02183]
- CALM1 (102735924): calmodulin-1 [K02183]
- 102736921: calmodulin-like [K02183]
- 102736922: calmodulin-like [K02183]
- 102738071: calmodulin-like [K02183]
- 102738351: calmodulin-like [K02183]
- CALM2 (102738889): calmodulin-2 [K02183]
- 102750042: calmodulin-like protein 3 [K02183]
- HRAS (102735541): GTPase HRas [K02833]
- 115936553: GTPase HRas [K02833]
- PRKACB (102729236): cAMP-dependent protein kinase catalytic subunit beta isoform X1 [K04345; EC 2.7.11.11]
- PRKACA (102735449): cAMP-dependent protein kinase catalytic subunit alpha isoform X1 [K04345; EC 2.7.11.11]
- PPP3CC (102739246): serine/threonine-protein phosphatase 2B catalytic subunit gamma isoform [K04348; EC 3.1.3.16]
- PPP3CB (102743467): serine/threonine-protein phosphatase 2B catalytic subunit beta isoform [K04348; EC 3.1.3.16]
- PPP3CA (102747867): serine/threonine-protein phosphatase 2B catalytic subunit alpha isoform isoform X1 [K04348; EC 3.1.3.16]
- RAP1A (102742414): ras-related protein Rap-1A [K04353]
- BRAF (102748850): serine/threonine-protein kinase B-raf isoform X1 [K04365; EC 2.7.11.1]
- RAF1 (102726914): RAF proto-oncogene serine/threonine-protein kinase isoform X1 [K04366; EC 2.7.11.1]
- MAP2K1 (102750302): dual specificity mitogen-activated protein kinase kinase 1 [K04368; EC 2.7.12.2]
- MAP2K2 (102745982): dual specificity mitogen-activated protein kinase kinase 2 [K04369; EC 2.7.12.2]
- MAPK1 (102727849): mitogen-activated protein kinase 1 [K04371; EC 2.7.11.24]
- MAPK3 (102730012): mitogen-activated protein kinase 3 [K04371; EC 2.7.11.24]
- RPS6KA6 (102734414): ribosomal protein S6 kinase alpha-6 [K04373; EC 2.7.11.1]
- RPS6KA3 (102742514): ribosomal protein S6 kinase alpha-3 isoform X6 [K04373; EC 2.7.11.1]
- RPS6KA1 (102743205): ribosomal protein S6 kinase alpha-1 [K04373; EC 2.7.11.1]
- ATF4 (102744591): cyclic AMP-dependent transcription factor ATF-4 [K04374]
- CREBBP (102747427): CREB-binding protein [K04498; EC 2.3.1.48]
- EP300 (102749228): histone acetyltransferase p300 [K04498; EC 2.3.1.48]
- CAMK2G (102726493): calcium/calmodulin-dependent protein kinase type II subunit gamma [K04515; EC 2.7.11.17]
- CAMK2B (102732377): calcium/calmodulin-dependent protein kinase type II subunit beta [K04515; EC 2.7.11.17]
- CAMK2A (102734245): calcium/calmodulin-dependent protein kinase type II subunit alpha isoform X1 [K04515; EC 2.7.11.17]
- CAMK2D (102743812): calcium/calmodulin-dependent protein kinase type II subunit delta [K04515; EC 2.7.11.17]
- GRM1 (102733766): metabotropic glutamate receptor 1 [K04603]
- GRM5 (102743020): metabotropic glutamate receptor 5 isoform X1 [K04604]
- GNAQ (102731450): guanine nucleotide-binding protein G(q) subunit alpha [K04634]
- ITPR1 (102739407): inositol 1,4,5-trisphosphate receptor type 1 [K04958]
- ITPR2 (102735685): inositol 1,4,5-trisphosphate receptor type 2 [K04959]
- ITPR3 (102745629): inositol 1,4,5-trisphosphate receptor type 3 [K04960]
- GRIA1 (102750204): glutamate receptor 1 [K05197]
- GRIA2 (102736769): glutamate receptor 2 [K05198]
- GRIN1 (102729649): glutamate receptor ionotropic, NMDA 1 isoform X1 [K05208]
- GRIN2A (102749455): glutamate receptor ionotropic, NMDA 2A [K05209]
- GRIN2B (102736063): glutamate receptor ionotropic, NMDA 2B [K05210]
- GRIN2C (102745823): glutamate receptor ionotropic, NMDA 2C [K05211]
- GRIN2D (102748893): glutamate receptor ionotropic, NMDA 2D [K05212]
- PLCB1 (102736489): 1-phosphatidylinositol 4,5-bisphosphate phosphodiesterase beta-1 [K05858; EC 3.1.4.11]
- PLCB2 (102739019): 1-phosphatidylinositol 4,5-bisphosphate phosphodiesterase beta-2 isoform X1 [K05858; EC 3.1.4.11]
- PLCB3 (102750198): 1-phosphatidylinositol 4,5-bisphosphate phosphodiesterase beta-3 [K05858; EC 3.1.4.11]
- PLCB4 (102751213): 1-phosphatidylinositol 4,5-bisphosphate phosphodiesterase beta-4 [K05858; EC 3.1.4.11]
- CAMK4 (102749725): calcium/calmodulin-dependent protein kinase type IV [K05869; EC 2.7.11.17]
- PPP3R2 (102732630): calcineurin subunit B type 2 [K06268]
- PPP3R1 (102749914): calcineurin subunit B type 1 [K06268]
- PPP1CB (102728037): serine/threonine-protein phosphatase PP1-beta catalytic subunit [K06269; EC 3.1.3.16]
- PPP1CA (102739955): serine/threonine-protein phosphatase PP1-alpha catalytic subunit [K06269; EC 3.1.3.16]
- PPP1CC (102744224): serine/threonine-protein phosphatase PP1-gamma catalytic subunit [K06269; EC 3.1.3.16]
- KRAS (102727145): GTPase KRas [K07827]
- NRAS (102746431): GTPase NRas [K07828]
- RAP1B (102732389): ras-related protein Rap-1b [K07836]
- RAPGEF3 (102749024): rap guanine nucleotide exchange factor 3 [K08014]
- ADCY1 (102739347): adenylate cyclase type 1 [K08041; EC 4.6.1.1]
- ADCY8 (102733005): adenylate cyclase type 8-like [K08048; EC 4.6.1.1]
- PPP1R1A (102747030): protein phosphatase 1 regulatory subunit 1A [K08050]
- ARAF (102736249): serine/threonine-protein kinase A-Raf [K08845; EC 2.7.11.1]
- PRKCB (102732903): protein kinase C beta type [K19662; EC 2.7.11.13]
- PRKCG (102741890): protein kinase C gamma type [K19663; EC 2.7.11.13]
